One subsystem of EMBL GEMs Leeia oryzae DSM 17879, a genome-scale metabolic model of Leeia oryzae DSM 17879: 41 reactions and 31 genes.
The model file names no subsystems; reactions are grouped by the subsystem or pathway that their identifiers have in BiGG, VMH, KEGG or MetaCyc, so a group may be only a fragment of its pathway.

- D-Arabinose 5-phosphate + H2O + Phosphoenolpyruvate → 3-Deoxy-D-manno-octulosonate 8-phosphate + Phosphate in the cytosol. 3-deoxy -D-manno-octulosonic -acid 8-phosphate synthase (EC 2.5.1.55), encoded by WP_018150225.1.
- H2O + 3-Deoxy-D-manno-octulosonate 8-phosphate → 3-Deoxy-D-manno-2-octulosonate + Phosphate in the cytosol. 3-deoxy-manno-octulosonate-8-phosphatase (EC 3.1.3.45), encoded by WP_018152138.1.
- CTP + 3-Deoxy-D-manno-2-octulosonate → CMP-3-deoxy-D-manno-octulosonate + Diphosphate in the cytosol. 3-deoxy-manno-octulosonate cytidylyltransferase (EC 2.7.7.38), encoded by WP_018150709.1.
- CMP-3-deoxy-D-manno-octulosonate + 2,3,2'3'-Tetrakis(beta-hydroxymyristoyl)-D-glucosaminyl-1,6-beta-D-glucosamine 1,4'-bisphosphate → CMP + H+ + KDO-lipid IV(A) in the cytosol. 3-deoxy-D-manno-octulosonic acid transferase (EC 2.4.99.12), encoded by WP_018152624.1.
- CMP-3-deoxy-D-manno-octulosonate + KDO-lipid IV(A) → CMP + H+ + KDO(2)-lipid IV(A) in the cytosol. 3-deoxy-D-manno-octulosonic acid transferase (EC 2.4.99.13), encoded by WP_018152624.1.
- Dodecanoyl-ACP (n-C12:0ACP) + KDO(2)-lipid IV(A) → Acyl carrier protein + KDO(2)-lipid IV(A) with laurate in the cytosol. Endotoxin Synthesis (lauroyl transferase) (EC 2.3.1.241), encoded by WP_018152693.1 or WP_018152694.1.
- (R)-3-Hydroxytetradecanoyl-[acyl-carrier protein] + UDP-N-acetyl-D-glucosamine ⇌ Acyl carrier protein + UDP-3-O-(3-hydroxytetradecanoyl)-N-acetylglucosamine in the cytosol. UDP-N-acetylglucosamine acyltransferase (EC 2.3.1.129), encoded by WP_018152048.1 or (WP_018150026.1 and WP_018152048.1).
- H2O + UDP-3-O-(3-hydroxytetradecanoyl)-N-acetylglucosamine → Acetate + UDP-3-O-(3-hydroxytetradecanoyl)-D-glucosamine in the cytosol. UDP-3-O-acetylglucosamine deacetylase (EC 3.5.1.108), encoded by WP_018151934.1.
- (R)-3-Hydroxytetradecanoyl-[acyl-carrier protein] + UDP-3-O-(3-hydroxytetradecanoyl)-D-glucosamine → Acyl carrier protein + H+ + UDP-2,3-bis(3-hydroxytetradecanoyl)glucosamine in the cytosol. UDP-3-O-(3-hydroxymyristoyl)glucosamine acyltransferase (EC 2.3.1.191), encoded by WP_018152046.1.
- 2,3-Bis(3-hydroxytetradecanoyl)-beta-D-glucosaminyl 1-phosphate + UDP-2,3-bis(3-hydroxytetradecanoyl)glucosamine → H+ + Lipid A Disaccharide + UDP in the cytosol. Lipid A disaccaride synthase (EC 2.4.1.182), encoded by WP_018152049.1.
- ATP + Lipid A Disaccharide → ADP + H+ + 2,3,2'3'-Tetrakis(beta-hydroxymyristoyl)-D-glucosaminyl-1,6-beta-D-glucosamine 1,4'-bisphosphate in the cytosol. Tetraacyldisaccharide 4'kinase (EC 2.7.1.130), encoded by WP_018150711.1.
- H2O + UDP-2,3-bis(3-hydroxytetradecanoyl)glucosamine → 2 H+ + 2,3-Bis(3-hydroxytetradecanoyl)-beta-D-glucosaminyl 1-phosphate + UMP in the cytosol. UDP-sugar hydrolase (EC 3.6.1.54), encoded by WP_018151911.1 or WP_018152905.1 or WP_083917517.1.
- KDO(2)-lipid IV(A) with laurate + Myristoyl-ACP (n-C14:0ACP) → Acyl carrier protein + KDO(2)-lipid (A) in the cytosol. Endotoxin Synthesis (myristoyl transferase) (EC 2.3.1.243), encoded by WP_018152695.1.
- ADP-L-glycero-D-manno-heptose + KDO(2)-lipid (A) → ADP + H+ + Heptosyl-kdo2-lipidA in the cytosol. Heptosyltransferase I (LPS core synthesis) (EC 2.4), encoded by WP_051078332.1.
- ADP-L-glycero-D-manno-heptose + Heptosyl-kdo2-lipidA → ADP + H+ + Heptosyl-heptosyl-kdo2-lipidA in the cytosol. Heptosyltransferase II (LPS core synthesis) (EC 2), encoded by WP_018150901.1 or WP_018152505.1.
- Heptosyl-heptosyl-kdo2-lipidA + UDPglucose → H+ + UDP + Glucosyl-heptosyl-heptosyl-kdo2-lipidA in the cytosol. Glucosyltransferase (LPS core synthesis) (glucosyl-(1->4Hep1)-heptosyl-(1->3)-heptosyl-(1->5)-kdo2-lipidA), encoded by WP_018152622.1.
- ADP-L-glycero-D-manno-heptose + Glucosyl-heptosyl-heptosyl-kdo2-lipidA → ADP + H+ + Heptosyl-glucosyl-heptosyl-heptosyl-kdo2-lipidA in the cytosol. Heptosyltransferase (LPS core synthesis) (heptosyl-(1->3Hep2)-glucosyl-(1->4Hep1)-heptosyl-(1->3)-heptosyl-(1->5)-kdo2-lipidA), no gene assigned.
- ATP [cytosol] + H2O [cytosol] + Heptosyl-glucosyl-heptosyl-heptosyl-kdo2-lipidA [cytosol] → ADP [cytosol] + H+ [cytosol] + Phosphate [cytosol] + Heptosyl-glucosyl-heptosyl-heptosyl-kdo2-lipidA [periplasm]. Geobacter metallireucens modelified lipid A transport via ABC system (periplasm), encoded by WP_018150559.1.
- Undecaprenyl phosphate-4-amino-4-deoxy-L-arabinose + Heptosyl-glucosyl-heptosyl-heptosyl-kdo2-lipidA → Undecaprenyl phosphate + 4-Amino-4-deoxy-L-arabinose modified core oligosaccharide lipid A (G. metallireducens, variant 1) in the periplasm. 4-amino-4-deoxy-L-arabinotransferase (LPS lipid A modification, periplasmic face of membrane)), encoded by WP_018151087.1.
- ATP [cytosol] + H2O [cytosol] + 4-Amino-4-deoxy-L-arabinose modified core oligosaccharide lipid A (G. metallireducens, variant 1) [periplasm] → ADP [cytosol] + H+ [cytosol] + Phosphate [cytosol] + 4-Amino-4-deoxy-L-arabinose modified core oligosaccharide lipid A (G. metallireducens, variant 1) [extracellular space]. G. metallireducens core lipid A transport via ABC system (periplasm to extracellular), no gene assigned.
- Undecaprenyl phosphate [periplasm] → Undecaprenyl phosphate [cytosol]. Undecaprenyl phosphate transport (cytoplasm to periplasm), no gene assigned.
- Undecaprenyl phosphate + UDPgalactose → UMP + Undecaprenyl-diphosphate-galactose in the cytosol. Galactosyltransferase LPS O antigen biosynthesis, no gene assigned.
- DTDP-L-rhamnose + Undecaprenyl-diphosphate-galactose → DTDP + H+ + Undecaprenyl-diphosphate-galactose-rhamnose in the cytosol. Rhamnosyl transferase LPS O antigen biosynthesis, no gene assigned.
- GDP-D-mannose + Undecaprenyl-diphosphate-galactose-rhamnose → GDP + H+ + Undecaprenyl-diphosphate-galactose-rhamnose-mannose in the cytosol. Mannosyl transferase LPS O antigen biosynthesis, no gene assigned.
- Undecaprenyl-diphosphate-galactose-rhamnose-mannose + CDP-abequose → CDP + H+ + Undecaprenyl diphosphate galactose-rhamnose-mannose-abequose in the cytosol. Abequosyl transferase LPS O antigen biosynthesis, no gene assigned.
- ATP [cytosol] + H2O [cytosol] + KDO(2)-lipid (A) [cytosol] → ADP [cytosol] + H+ [cytosol] + Phosphate [cytosol] + KDO(2)-lipid (A) [periplasm]. Lipid A transport via ABC system (periplasm), encoded by WP_018150559.1 or WP_018152519.1.
- KDO(2)-lipid (A) + Phosphatidylethanolamine (dihexadec-9enoyl, n-C16:1) → 1,2-Diacyl-sn-glycerol (dihexadec-9-enoyl, n-C16:1) + Phosphoethanolamine KDO(2)-lipid (A) in the periplasm. Phosphoethanolamine transferase (c-C16:1), no gene assigned.
- Phosphoethanolamine KDO(2)-lipid (A) [periplasm] → Phosphoethanolamine KDO(2)-lipid (A) [extracellular space]. Phosphoethanolamine lipid A transport via vector (periplasm to extracellular), no gene assigned.
- KDO(2)-lipid (A) + Phosphatidylethanolamine (dioctadec-11-enoyl, n-C18:1) → 1,2-Diacyl-sn-glycerol (dioctadec-11-enoyl, n-C18:1) + Phosphoethanolamine KDO(2)-lipid (A) in the periplasm. Phosphoethanolamine transferase (c-C16:1), no gene assigned.
- Cis-hexadec-9-enoyl-[acyl-carrier protein] (n-C16:1) + KDO(2)-lipid IV(A) → Acyl carrier protein + KDO(2)-lipid IV(A) with palmitoleoyl in the cytosol. Endotoxin Synthesis (palmitoleoyl ACP), encoded by WP_018152695.1.
- KDO(2)-lipid IV(A) with palmitoleoyl + Myristoyl-ACP (n-C14:0ACP) → Acyl carrier protein + Cold adapted KDO(2)-lipid (A) in the cytosol. Endotoxin Synthesis (myristoyl transferase), encoded by WP_018152695.1.
- ATP [cytosol] + H2O [cytosol] + Cold adapted KDO(2)-lipid (A) [cytosol] → ADP [cytosol] + H+ [cytosol] + Phosphate [cytosol] + Cold adapted KDO(2)-lipid (A) [periplasm]. Lipid (cold) A transport via ABC system (periplasm), encoded by WP_018152519.1.
- Cold adapted KDO(2)-lipid (A) [periplasm] → Cold adapted KDO(2)-lipid (A) [extracellular space]. Cold lipid A transport via vector (periplasm to extracellular), no gene assigned.
- Sedoheptulose 7-phosphate → D-Glycero-D-manno-heptose 7-phosphate in the cytosol. Sedoheptulose 7-phosphate isomerase (EC 5.3.1.28), encoded by WP_018152034.1 or WP_018152656.1 or WP_018153076.1.
- ATP + D-Glycero-D-manno-heptose 7-phosphate → ADP + D-Glycero-D-manno-heptose 1,7-bisphosphate + H+ in the cytosol. D-glycero-D-manno-heptose 7-phosphate kinase, encoded by WP_018150656.1 or WP_018152180.1.
- D-Glycero-D-manno-heptose 1,7-bisphosphate + H2O → D-Glycero-D-manno-heptose 1-phosphate + Phosphate in the cytosol. D-glycero-D-manno-heptose 1,7-bisphosphate phosphatase, no gene assigned.
- ATP + D-Glycero-D-manno-heptose 1-phosphate + H+ → ADP-D-glycero-D-manno-heptose + Diphosphate in the cytosol. D-glycero-D-manno-hepose 1-phosphate adenyltransferase (EC 2.7.7.70), encoded by WP_018150656.1 or WP_018152180.1.
- ADP-D-glycero-D-manno-heptose → ADP-L-glycero-D-manno-heptose in the cytosol. ADP-D-glycero-D-manno-heptose epimerase (EC 5.1.3.20), encoded by WP_026182701.1.
- NAD+ + UDP-D-glucuronate → CO2 + NADH + UDP-4-keto-pyranose in the cytosol. UDP-glucuronate C-4'' decarboxylase (EC 1.1.1.305), no gene assigned.
- L-Glutamate + UDP-4-keto-pyranose ⇌ 2-Oxoglutarate + Uridine 5''-diphospho-{beta}-4-deoxy-4-amino-L-arabinose in the cytosol. UDP-4''-ketopentose:UDP-4-amino-4-deoxy-L-arabinose aminotransferase (EC 2.6.1.87), encoded by WP_018150565.1 or WP_018152669.1.
- Undecaprenyl phosphate-4-amino-4-deoxy-L-arabinose [cytosol] → Undecaprenyl phosphate-4-amino-4-deoxy-L-arabinose [periplasm]. Transport (cytoplasm to periplasm), no gene assigned.

Genes: WP_026182701.1, WP_018152693.1, WP_018152694.1, WP_018152695.1, WP_018152622.1, WP_018150559.1, WP_018150656.1, WP_018152180.1, WP_051078332.1, WP_018150901.1, WP_018152505.1, WP_018150709.1, WP_018152138.1, WP_018150225.1, WP_018151087.1, WP_018152519.1, WP_018152049.1, WP_018152624.1, WP_018152034.1, WP_018152656.1, WP_018153076.1, WP_018150711.1, WP_018152046.1, WP_018152048.1, WP_018150026.1, WP_018150565.1, WP_018152669.1, WP_018151934.1, WP_018151911.1, WP_018152905.1, WP_083917517.1

Subsystem: Lipopolysaccharide Biosynthesis / Recycling